Valine, leucine and isoleucine degradation in Enterococcus timonensis
Subsystem of 1852364.3 (emmamglass/ProbioticsAndWomensHealth), a genome-scale metabolic model of Enterococcus timonensis. It holds 4 reactions and 2 genes.
The model file names no subsystems; reactions are grouped by the subsystem or pathway that their identifiers have in BiGG, VMH, KEGG or MetaCyc, so a group may be only a fragment of its pathway.
The model names genes by KEGG entries, such as dex:HWD60_13890. These are probably homologs, not this organism's own genes.

1. (S)-3-Hydroxyisobutyryl-CoA hydro-lyase, EC 4.2.1.17
   Methacrylyl-CoA + H2O ⇌ (S)-3-Hydroxyisobutyryl-CoA  (cytosol)
   Genes: dex:HWD60_13890

2. Enoyl-Coa Hydratase, 3-Hydroxyisovaleryl-Coa Forming, EC 4.2.1.17
   Dimethylacryloyl-CoA + H2O ⇌ 3-Hydroxyisovaleryl-CoA  (cytosol)
   Genes: dex:HWD60_13890

3. Unsaturated Acyl-Coa Hydratase, EC 4.2.1.17
   2-methyl-3-hydroxy-butyryl-CoA ⇌ Tiglyl-CoA + H2O  (cytosol)
   Genes: dex:HWD60_13890

4. 3-Hydroxy-2-methylpropanoate:NAD+ oxidoreductase, EC 1.1.1.31, 1.1.1.35
   (2R)-3-hydroxy-2-methylpropanoate + NAD ⇌ (2S)-2-methyl-3-oxopropanoate + NADH + H+  (cytosol)
   Genes: vac:E4Z98_02905

Genes: dex:HWD60_13890, vac:E4Z98_02905